A KEGG organism pathway
Organism: Virgibacillus dokdonensis (Prokaryotes > Bacteria > Bacilli > Virgibacillus)
Genes are placed on KEGG's reference pathway by orthology. The organism may not use every step.

## Genes
* eno (A21D_00104): Enolase [K01689; EC 4.2.1.11]
* pnp (A21D_03601): Polyribonucleotide nucleotidyltransferase [K00962; EC 2.7.7.8]
* rnr (A21D_00094): Ribonuclease R [K12573; EC 3.1.13.1]
* cshA (A21D_02029): DEAD-box ATP-dependent RNA helicase CshA [K05592; EC 5.6.2.7]
* recQ_1 (A21D_01857): ATP-dependent DNA helicase RecQ [K03654; EC 5.6.2.4]
* recQ_2 (A21D_03346): ATP-dependent DNA helicase RecQ [K03654; EC 5.6.2.4]
* A21D_00956: hypothetical protein [K03628]
* rny (A21D_03575): Ribonuclease Y [K18682; EC 3.1.-.-]
* rnjA (A21D_03799): Ribonuclease J 1 [K12574; EC 3.1.-.-]
* pfkA (A21D_02965): 6-phosphofructokinase [K00850; EC 2.7.1.11]
* dnaK (A21D_03180): Chaperone protein DnaK [K04043]
* groL (A21D_02080): 60 kDa chaperonin [K04077; EC 5.6.1.7]
* hfq (A21D_03565): RNA-binding protein Hfq [K03666]
* ppk (A21D_02802): Polyphosphate kinase [K00937; EC 2.7.4.1]

The pathway described above: RNA degradation - Virgibacillus dokdonensis
KEGG pathway vpn03018
Class: Genetic Information Processing > Folding, sorting and degradation

The correct processing, quality control and turnover of cellular RNA molecules are critical to many aspects in the expression of genetic information. In eukaryotes, two major pathways of mRNA decay exist and both pathways are initiated by poly(A) shortening of the mRNA. In the 5' to 3' pathway, this is followed by decapping which then permits the 5' to 3' exonucleolytic degradation of transcripts. In the 3' to 5' pathway, the exosome, a large multisubunit complex, plays a key role. The exosome exists in archaeal cells, too. In bacteria, endoribonuclease E, a key enzyme involved in RNA decay and processing, organizes a protein complex called degradosome. RNase E or R interacts with the phosphate-dependent exoribonuclease polynucleotide phosphorylase, DEAD-box helicases, and additional factors in the RNA-degrading complex.
